Organism: Anthoceros agrestis
Source: MapMan bin assignment (PLAZA 5.0)

Genes assigned to this bin (1):
- AagrBONN_evm.TU.Sc2ySwM_344.1486

MapMan bin: RNA processing > organelle machinery > pre-mRNA splicing > mitochondrial RNA splicing > group-II intron splicing > type-II splicing factor (nMAT3/4)
Identifier: 16.11.4.2.1.3
Parent bin: RNA processing > organelle machinery > pre-mRNA splicing > mitochondrial RNA splicing > group-II intron splicing
